IMP biosynthesis via salvage pathway in Romboutsia lituseburensis DSM 797

Class: Purine metabolism. Proteins placed by automatic annotation (unreviewed entries).

Sub-pathway: IMP from hypoxanthine
Step 1 of 1: hypoxanthine phosphoribosyltransferase (EC 2.4.2.8). Genes: SAMN04515677_105236 (A0A1G9QJL1)
  IMP + diphosphate = hypoxanthine + 5-phospho-alpha-D-ribose 1-diphosphate [RHEA:17973]
  GMP + diphosphate = guanine + 5-phospho-alpha-D-ribose 1-diphosphate [RHEA:25424]
Step 1 of 1: hypoxanthine phosphoribosyltransferase (EC 2.4.2.8). Genes: SAMN04515677_107103 (A0A1G9RSW4)
  GMP + diphosphate = guanine + 5-phospho-alpha-D-ribose 1-diphosphate [RHEA:25424]
  IMP + diphosphate = hypoxanthine + 5-phospho-alpha-D-ribose 1-diphosphate [RHEA:17973]
